Organism: Sphingopyxis bauzanensis. Proteins placed by automatic annotation (unreviewed entries).

Sub-pathway: UDP-alpha-D-glucuronate from UDP-alpha-D-glucose
Step 1 of 1: UDP-glucose 6-dehydrogenase (EC 1.1.1.22). Genes: CDQ92_20400 (A0A246JIR3), CDQ92_19075 (A0A246JPP6)
  UDP-alpha-D-glucose + 2 NAD(+) + H2O = UDP-alpha-D-glucuronate + 2 NADH + 3 H(+) [RHEA:23596]

Pathway: UDP-alpha-D-glucuronate biosynthesis (nucleotide-sugar biosynthesis) in Sphingopyxis bauzanensis.
